Organism: Setaria viridis
Source: MapMan bin assignment (PLAZA 5.0)

Component alpha (1):
- LOC117842420 (F-actin-capping protein subunit alpha)

Component beta (1):
- LOC117836259 (F-actin-capping protein subunit beta)

MapMan bin: Cytoskeleton organisation > microfilament network > actin polymerisation > actin capping protein heterodimer
Identifier: 20.2.2.7
Parent bin: Cytoskeleton organisation > microfilament network > actin polymerisation
Child terms with annotated genes: Cytoskeleton organisation > microfilament network > actin polymerisation > actin capping protein heterodimer > component alpha (1); Cytoskeleton organisation > microfilament network > actin polymerisation > actin capping protein heterodimer > component beta (1)
